Transport, Inner Membrane in Aromatoleum aromaticum EbN1
Subsystem of EMBL GEMs Aromatoleum aromaticum EbN1, a genome-scale metabolic model of Aromatoleum aromaticum EbN1. It holds 144 reactions and 59 genes.
The model file names no subsystems; reactions are grouped by the subsystem or pathway that their identifiers have in BiGG, VMH, KEGG or MetaCyc, so a group may be only a fragment of its pathway.

1. 2-Acyl-sn-glycero-3-phosphatidate (n-C12:0) transporter via facilitated diffusion (periplasm) (2AGPA120tipp)
   2-dodecanoyl-sn-glycerol 3-phosphate [periplasm] -> 2-dodecanoyl-sn-glycerol 3-phosphate [cytosol]
   Genes: WP_011239484.1

2. 2-Acyl-sn-glycero-3-phosphatidate (n-C14:0) transporter via facilitated diffusion (periplasm) (2AGPA140tipp)
   2-tetradecanoyl-sn-glycerol 3-phosphate [periplasm] -> 2-tetradecanoyl-sn-glycerol 3-phosphate [cytosol]
   Genes: WP_011239484.1

3. 2-Acyl-sn-glycero-3-phosphatidate (n-C14:1) transporter via facilitated diffusion (periplasm) (2AGPA141tipp)
   2-tetradec-7-enoyl-sn-glycerol 3-phosphate [periplasm] -> 2-tetradec-7-enoyl-sn-glycerol 3-phosphate [cytosol]
   Genes: WP_011239484.1

4. 2-Acyl-sn-glycero-3-phosphatidate (n-C16:0) transporter via facilitated diffusion (periplasm) (2AGPA160tipp)
   2-hexadecanoyl-sn-glycerol 3-phosphate [periplasm] -> 2-hexadecanoyl-sn-glycerol 3-phosphate [cytosol]
   Genes: WP_011239484.1

5. 2-Acyl-sn-glycero-3-phosphatidate (n-C16:1) transporter via facilitated diffusion (periplasm) (2AGPA161tipp)
   2-hexadec-9-enoyl-sn-glycerol 3-phosphate [periplasm] -> 2-hexadec-9-enoyl-sn-glycerol 3-phosphate [cytosol]
   Genes: WP_011239484.1

6. 2-Acyl-sn-glycero-3-phosphatidate (n-C18:0) transporter via facilitated diffusion (periplasm) (2AGPA180tipp)
   2-octadecanoyl-sn-glycerol 3-phosphate [periplasm] -> 2-octadecanoyl-sn-glycerol 3-phosphate [cytosol]
   Genes: WP_011239484.1

7. 2-Acyl-sn-glycero-3-phosphatidate (n-C18:1) transporter via facilitated diffusion (periplasm) (2AGPA181tipp)
   2-octadec-11-enoyl-sn-glycerol 3-phosphate [periplasm] -> 2-octadec-11-enoyl-sn-glycerol 3-phosphate [cytosol]
   Genes: WP_011239484.1

8. 2-Acyl-sn-glycero-3-phosphoethanolamine (n-C12:0) transporter via facilitated diffusion (periplasm) (2AGPE120tipp)
   2-Acyl-sn-glycero-3-phosphoethanolamine (n-C12:0) [periplasm] -> 2-Acyl-sn-glycero-3-phosphoethanolamine (n-C12:0) [cytosol]
   Genes: WP_011239484.1

9. 2-Acyl-sn-glycero-3-phosphoethanolamine (n-C14:0) transporter via facilitated diffusion (periplasm) (2AGPE140tipp)
   2-Acyl-sn-glycero-3-phosphoethanolamine (n-C14:0) [periplasm] -> 2-Acyl-sn-glycero-3-phosphoethanolamine (n-C14:0) [cytosol]
   Genes: WP_011239484.1

10. 2-Acyl-sn-glycero-3-phosphoethanolamine (n-C14:1) transporter via facilitated diffusion (periplasm) (2AGPE141tipp)
   2-Acyl-sn-glycero-3-phosphoethanolamine (n-C14:1) [periplasm] -> 2-Acyl-sn-glycero-3-phosphoethanolamine (n-C14:1) [cytosol]
   Genes: WP_011239484.1

11. 2-Acyl-sn-glycero-3-phosphoethanolamine (n-C16:0) transporter via facilitated diffusion (periplasm) (2AGPE160tipp)
   2-Acyl-sn-glycero-3-phosphoethanolamine (n-C16:0) [periplasm] -> 2-Acyl-sn-glycero-3-phosphoethanolamine (n-C16:0) [cytosol]
   Genes: WP_011239484.1

12. 2-Acyl-sn-glycero-3-phosphoethanolamine (n-C16:1) transporter via facilitated diffusion (periplasm) (2AGPE161tipp)
   2-Acyl-sn-glycero-3-phosphoethanolamine (n-C16:1) [periplasm] -> 2-Acyl-sn-glycero-3-phosphoethanolamine (n-C16:1) [cytosol]
   Genes: WP_011239484.1

13. 2-Acyl-sn-glycero-3-phosphoethanolamine (n-C18:0) transporter via facilitated diffusion (periplasm) (2AGPE180tipp)
   2-Acyl-sn-glycero-3-phosphoethanolamine (n-C18:0) [periplasm] -> 2-Acyl-sn-glycero-3-phosphoethanolamine (n-C18:0) [cytosol]
   Genes: WP_011239484.1

14. 2-Acyl-sn-glycero-3-phosphoethanolamine (n-C18:1) transporter via facilitated diffusion (periplasm) (2AGPE181tipp)
   2-Acyl-sn-glycero-3-phosphoethanolamine (n-C18:1) [periplasm] -> 2-Acyl-sn-glycero-3-phosphoethanolamine (n-C18:1) [cytosol]
   Genes: WP_011239484.1

15. 2-Acyl-sn-glycero-3-phosphoglycerol (n-C12:0) transporter via facilitated diffusion (periplasm) (2AGPG120tipp)
   2-Acyl-sn-glycero-3-phosphoglycerol (n-C12:0) [periplasm] -> 2-Acyl-sn-glycero-3-phosphoglycerol (n-C12:0) [cytosol]
   Genes: WP_011239484.1

16. 2-Acyl-sn-glycero-3-phosphoglycerol (n-C14:0) transporter via facilitated diffusion (periplasm) (2AGPG140tipp)
   2-Acyl-sn-glycero-3-phosphoglycerol (n-C14:0) [periplasm] -> 2-Acyl-sn-glycero-3-phosphoglycerol (n-C14:0) [cytosol]
   Genes: WP_011239484.1

17. 2-Acyl-sn-glycero-3-phosphoglycerol (n-C14:1) transporter via facilitated diffusion (periplasm) (2AGPG141tipp)
   2-Acyl-sn-glycero-3-phosphoglycerol (n-C14:1) [periplasm] -> 2-Acyl-sn-glycero-3-phosphoglycerol (n-C14:1) [cytosol]
   Genes: WP_011239484.1

18. 2-Acyl-sn-glycero-3-phosphoglycerol (n-C16:0) transporter via facilitated diffusion (periplasm) (2AGPG160tipp)
   2-Acyl-sn-glycero-3-phosphoglycerol (n-C16:0) [periplasm] -> 2-Acyl-sn-glycero-3-phosphoglycerol (n-C16:0) [cytosol]
   Genes: WP_011239484.1

19. 2-Acyl-sn-glycero-3-phosphoglycerol (n-C16:1) transporter via facilitated diffusion (periplasm) (2AGPG161tipp)
   2-Acyl-sn-glycero-3-phosphoglycerol (n-C16:1) [periplasm] -> 2-Acyl-sn-glycero-3-phosphoglycerol (n-C16:1) [cytosol]
   Genes: WP_011239484.1

20. 2-Acyl-sn-glycero-3-phosphoglycerol (n-C18:0) transporter via facilitated diffusion (periplasm) (2AGPG180tipp)
   2-Acyl-sn-glycero-3-phosphoglycerol (n-C18:0) [periplasm] -> 2-Acyl-sn-glycero-3-phosphoglycerol (n-C18:0) [cytosol]
   Genes: WP_011239484.1

21. 2-Acyl-sn-glycero-3-phosphoglycerol (n-C18:1) transporter via facilitated diffusion (periplasm) (2AGPG181tipp)
   2-Acyl-sn-glycero-3-phosphoglycerol (n-C18:1) [periplasm] -> 2-Acyl-sn-glycero-3-phosphoglycerol (n-C18:1) [cytosol]
   Genes: WP_011239484.1

22. 3,4DHBZ1t LPAREN pp RPAREN (3_4DHBZ1t_pp)
   H+ [periplasm] + 3,4-Dihydroxybenzoate [periplasm] <-> H+ [cytosol] + 3,4-Dihydroxybenzoate [cytosol]
   Genes: WP_011238643.1

23. H+/Isovalerate symport (periplasm) (3MBt2pp)
   H+ [periplasm] + 3-Methylbutanoic acid [periplasm] -> H+ [cytosol] + 3-Methylbutanoic acid [cytosol]
   Genes: WP_011235951.1

24. Na+/Isovalerate symport (periplasm) (3MBt4pp)
   Sodium [periplasm] + 3-Methylbutanoic acid [periplasm] -> Sodium [cytosol] + 3-Methylbutanoic acid [cytosol]
   Genes: WP_011235951.1

25. 4 hydroxyphenylacetate transport in via proton symport periplasm (4HOXPACt2pp)
   H+ [periplasm] + 4-Hydroxyphenylacetate [periplasm] -> H+ [cytosol] + 4-Hydroxyphenylacetate [cytosol]
   Genes: WP_011239604.1

26. Acetaldehyde reversible transport (periplasm) (ACALDtpp)
   Acetaldehyde [periplasm] <-> Acetaldehyde [cytosol]
   Genes: none (spontaneous)

27. O-Acetyl-L-serine export via facilitated transport (ACSERtpp)
   O-Acetyl-L-serine [cytosol] -> O-Acetyl-L-serine [periplasm]
   Genes: WP_011237889.1 or WP_011238420.1

28. Acetate reversible transport via proton symport (periplasm) (ACt2rpp)
   Acetate [periplasm] + H+ [periplasm] <-> Acetate [cytosol] + H+ [cytosol]
   Genes: WP_011235951.1

29. Na+/Acetate symport (periplasm) (ACt4pp)
   Acetate [periplasm] + Sodium [periplasm] <-> Acetate [cytosol] + Sodium [cytosol]
   Genes: WP_011235951.1 or WP_011237810.1

30. Adenine transport via proton symport (reversible) (periplasm) (ADEt2rpp)
   Adenine [periplasm] + H+ [periplasm] <-> Adenine [cytosol] + H+ [cytosol]

31. L-alanine transport in via sodium symport (periplasm) (ALAt4pp)
   L-Alanine [periplasm] + Sodium [periplasm] -> L-Alanine [cytosol] + Sodium [cytosol]

32. L-arabinose transport via proton symport (periplasm) (ARBt2rpp)
   L-Arabinose [periplasm] + H+ [periplasm] <-> L-Arabinose [cytosol] + H+ [cytosol]
   Genes: WP_011238030.1

33. Arsenite transporter via sodium antiport (periplasm) (ASO3t4pp)
   Arsenite [cytosol] + Sodium [periplasm] -> Sodium [cytosol] + Arsenite [periplasm]
   Genes: WP_011238649.1

34. L-aspartate transport via ABC system (periplasm) (ASPabcpp), EC 3.6.3.21
   ATP [cytosol] + H2O [cytosol] + L-Aspartate [periplasm] -> ADP [cytosol] + L-Aspartate [cytosol] + H+ [cytosol] + Phosphate [cytosol]
   Genes: WP_011238391.1 and WP_011238392.1 and WP_011238393.1 and WP_011238394.1

35. Beta-alanine transport in via proton symport (periplasm) (BALAt2pp)
   Beta-Alanine [periplasm] + H+ [periplasm] -> Beta-Alanine [cytosol] + H+ [cytosol]

36. Butyrate transport via proton symport, reversible (periplasm) (BUTt2rpp)
   Butyrate (n-C4:0) [periplasm] + H+ [periplasm] <-> Butyrate (n-C4:0) [cytosol] + H+ [cytosol]
   Genes: WP_011235951.1

37. Butyrate transport via sodium symport (periplasm) (BUTt4pp)
   Butyrate (n-C4:0) [periplasm] + Sodium [periplasm] -> Butyrate (n-C4:0) [cytosol] + Sodium [cytosol]
   Genes: WP_011235951.1

38. Benzoate transport in via proton symport (periplasm) (BZt1pp)
   H+ [periplasm] + Benzoate [periplasm] -> H+ [cytosol] + Benzoate [cytosol]
   Genes: WP_011238820.1

39. Calcium transport via ABC system (periplasm) (CA2abcpp), EC 3.6.3.8
   ATP [cytosol] + H2O [cytosol] + Calcium [periplasm] -> ADP [cytosol] + Calcium [cytosol] + H+ [cytosol] + Phosphate [cytosol]
   Genes: WP_011235983.1

40. Chitobiose transport via PEP:Pyr PTS (periplasm) (CHTBSptspp)
   Phosphoenolpyruvate [cytosol] + N,N'-diacetylchitobiose [periplasm] -> Diacetylchitobiose-6-phosphate [cytosol] + Pyruvate [cytosol]
   Genes: WP_011237411.1

41. Pyruvate reversible transport via proton symport (periplasm) (PYRt2rpp)
   H+ [periplasm] + Pyruvate [periplasm] <-> H+ [cytosol] + Pyruvate [cytosol]
   Genes: WP_011235951.1

42. CO2 transporter via diffusion (periplasm) (CO2tpp)
   CO2 [periplasm] <-> CO2 [cytosol]
   Genes: none (spontaneous)

43. P-cresol transport out via proton antiport (periplasm) (CRESt2ipp)
   P-Cresol [cytosol] + H+ [periplasm] -> H+ [cytosol] + P-Cresol [periplasm]

44. Cyanate transport via proton symport (periplasm) (CYNTt2pp)
   Cyanate [periplasm] + H+ [periplasm] -> Cyanate [cytosol] + H+ [cytosol]
   Genes: WP_011236226.1 or WP_011237932.1

45. L-cysteine export via facilitated transport (CYStpp)
   L-Cysteine [cytosol] -> L-Cysteine [periplasm]
   Genes: WP_011237889.1 or WP_011238420.1

46. Cytidine transport in via proton symport (periplasm) (CYTDt2pp)
   Cytidine [periplasm] + H+ [periplasm] <-> Cytidine [cytosol] + H+ [cytosol]

47. D-arabinose transport via proton symport (periplasm) (DARBt2rpp)
   H+ [periplasm] + D Arabinose [periplasm] -> H+ [cytosol] + D Arabinose [cytosol]
   Genes: WP_011238030.1

48. Ethanol reversible transport via diffusion (periplasm) (ETOHtrpp)
   Ethanol [periplasm] <-> Ethanol [cytosol]
   Genes: none (spontaneous)

49. Fatty-acid--CoA ligase (isobutanoate transport via vectoral Co-A coupling) (FACOAL40It2pp)
   ATP [cytosol] + Coenzyme A [cytosol] + H+ [periplasm] + Isobutyrate [periplasm] -> AMP [cytosol] + H+ [cytosol] + Diphosphate [cytosol] + Isobutyryl-CoA [cytosol]
   Genes: WP_041646287.1

50. Fatty-acid--CoA ligase (butanoate transport via vectoral Co-A coupling) (FACOAL40t2pp)
   ATP [cytosol] + Coenzyme A [cytosol] + Butyrate (n-C4:0) [periplasm] + H+ [periplasm] -> AMP [cytosol] + Butanoyl-CoA [cytosol] + H+ [cytosol] + Diphosphate [cytosol]
   Genes: WP_041646287.1

51. Fatty-acid--CoA ligase (isovalerate transport via vectoral Co-A coupling) (FACOAL50It2pp)
   ATP [cytosol] + Coenzyme A [cytosol] + H+ [periplasm] + 3-Methylbutanoic acid [periplasm] -> AMP [cytosol] + H+ [cytosol] + Diphosphate [cytosol] + Isovaleryl-CoA [cytosol]
   Genes: WP_041646287.1

52. Formaldehyde transport via diffusion (periplasm) (FALDtpp)
   Formaldehyde [periplasm] <-> Formaldehyde [cytosol]
   Genes: none (spontaneous)

53. Iron (II) transport via ABC system (GTP) (periplasm) (FE2Gabcpp)
   GTP [cytosol] + H2O [cytosol] + Fe2+ [periplasm] -> Fe2+ [cytosol] + GDP [cytosol] + H+ [cytosol] + Phosphate [cytosol]
   Genes: WP_011238155.1

54. Iron (III) transport via ABC system (GTP) (periplasm) (FE3Gabcpp)
   GTP [cytosol] + H2O [cytosol] + Fe3+ [periplasm] -> Fe3+ [cytosol] + GDP [cytosol] + H+ [cytosol] + Phosphate [cytosol]
   Genes: WP_011238155.1

55. Enterochelin transport2 via ABC system periplasm (FEENTER2tpp)
   ATP [cytosol] + Enterochelin [cytosol] + H2O [cytosol] -> ADP [cytosol] + H+ [cytosol] + Phosphate [cytosol] + Enterochelin [periplasm]
   Genes: WP_011237072.1

56. Ferulate transport via diffusion   periplasm (FERtpp)
   Ferulate [periplasm] <-> Ferulate [cytosol]

57. Formamide transport (FOAMtrpp)
   Formamide [cytosol] <-> Formamide [periplasm]

58. Sn-glycerol-3-phosphocholine transport via ABC system (periplasm) (G3PCabcpp)
   ATP [cytosol] + H2O [cytosol] + Sn-Glycero-3-phosphocholine [periplasm] -> ADP [cytosol] + Sn-Glycero-3-phosphocholine [cytosol] + H+ [cytosol] + Phosphate [cytosol]

59. Sn-glycerol-3-phosphoethanolamine transport via ABC system (periplasm) (G3PEabcpp)
   ATP [cytosol] + H2O [cytosol] + Sn-Glycero-3-phosphoethanolamine [periplasm] -> ADP [cytosol] + Sn-Glycero-3-phosphoethanolamine [cytosol] + H+ [cytosol] + Phosphate [cytosol]

60. Sn-glycerol-3-phosphoglycerol transport via ABC system (periplasm) (G3PGabcpp)
   ATP [cytosol] + H2O [cytosol] + Glycerophosphoglycerol [periplasm] -> ADP [cytosol] + Glycerophosphoglycerol [cytosol] + H+ [cytosol] + Phosphate [cytosol]

61. Sn-glycerol-3-phosphoethanolamine transport via ABC system (periplasm) (G3PIabcpp)
   ATP [cytosol] + H2O [cytosol] + Sn-Glycero-3-phospho-1-inositol [periplasm] -> ADP [cytosol] + Sn-Glycero-3-phospho-1-inositol [cytosol] + H+ [cytosol] + Phosphate [cytosol]

62. Sn-glycerol-3-phosphoserine transport via ABC system (periplasm) (G3PSabcpp)
   ATP [cytosol] + H2O [cytosol] + Glycerophosphoserine [periplasm] -> ADP [cytosol] + Glycerophosphoserine [cytosol] + H+ [cytosol] + Phosphate [cytosol]

63. D-glucose transport in via proton symport (periplasm) (GLCt2pp)
   D-Glucose [periplasm] + H+ [periplasm] -> D-Glucose [cytosol] + H+ [cytosol]
   Genes: WP_011238030.1

64. L-glutamate transport via ABC system (periplasm) (GLUabcpp), EC 3.6.3.21
   ATP [cytosol] + H2O [cytosol] + L-Glutamate [periplasm] -> ADP [cytosol] + L-Glutamate [cytosol] + H+ [cytosol] + Phosphate [cytosol]
   Genes: WP_011238391.1 and WP_011238392.1 and WP_011238393.1 and WP_011238394.1

65. Glycine betaine transport via proton symport (periplasm) (GLYBt2pp)
   Glycine betaine [periplasm] + H+ [periplasm] -> Glycine betaine [cytosol] + H+ [cytosol]

66. Sn-Glycerol 2-phosphate transport via ABC system (periplasm) (GLYC2Pabcpp)
   ATP [cytosol] + H2O [cytosol] + Glycerol 2-phosphate [periplasm] -> ADP [cytosol] + Glycerol 2-phosphate [cytosol] + H+ [cytosol] + Phosphate [cytosol]

67. Glycerol-3-phosphate : phosphate antiporter (periplasm) (GLYC3Pt6pp)
   Phosphate [cytosol] + Glycerol 3-phosphate [periplasm] -> Glycerol 3-phosphate [cytosol] + Phosphate [periplasm]

68. Glycolate transport via sodium symport (periplasm) (GLYCLTt4pp)
   Glycolate [periplasm] + Sodium [periplasm] -> Glycolate [cytosol] + Sodium [cytosol]
   Genes: WP_011237810.1

69. Glycerol transport via channel (periplasm) (GLYCtpp)
   Glycerol [cytosol] <-> Glycerol [periplasm]
   Genes: none (spontaneous)

70. Glycine transport in via proton symport (periplasm) (GLYt2pp)
   Glycine [periplasm] + H+ [periplasm] -> Glycine [cytosol] + H+ [cytosol]

71. Reduced glutathione via ABC system (periplasm) (GTHRDabcpp)
   ATP [cytosol] + H2O [cytosol] + Reduced glutathione [periplasm] -> ADP [cytosol] + Reduced glutathione [cytosol] + H+ [cytosol] + Phosphate [cytosol]
   Genes: WP_011239005.1 and WP_011239006.1 and WP_011239007.1 and WP_041646508.1

72. Guanine transport via diffusion (periplasm) (GUAtpp)
   Guanine [periplasm] <-> Guanine [cytosol]

73. H2O transport via diffusion (periplasm) (H2Otpp)
   H2O [periplasm] <-> H2O [cytosol]
   Genes: none (spontaneous)

74. H2s transport (periplasm) (H2St1pp)
   Hydrogen sulfide [cytosol] -> Hydrogen sulfide [periplasm]
   Genes: none (spontaneous)

75. Hexanoate transport via proton symport, reversible (periplasm) (HEXt2rpp)
   H+ [periplasm] + Hexanoate (n-C6:0) [periplasm] <-> H+ [cytosol] + Hexanoate (n-C6:0) [cytosol]

76. L-histidine reversible transport via proton symport (periplasm) (HISt2rpp)
   H+ [periplasm] + L-Histidine [periplasm] <-> H+ [cytosol] + L-Histidine [cytosol]

77. L-isoleucine transport via ABC system (periplasm) (ILEabcpp)
   ATP [cytosol] + H2O [cytosol] + L-Isoleucine [periplasm] -> ADP [cytosol] + H+ [cytosol] + L-Isoleucine [cytosol] + Phosphate [cytosol]
   Genes: (WP_011237361.1 and WP_011237620.1 and WP_011237751.1 and WP_011237825.1 and WP_011237828.1) or (WP_011237620.1 and WP_011237621.1 and WP_011237622.1 and WP_011237624.1 and WP_011237828.1)

78. Indole transport via proton symport, irreversible (periplasm) (INDOLEt2pp)
   H+ [cytosol] + Indole [cytosol] -> H+ [periplasm] + Indole [periplasm]
   Genes: WP_011236935.1 or (WP_011236935.1 and WP_011236936.1) or (WP_011236744.1 and WP_011236935.1 and WP_011236936.1)

79. KDO(2)-lipid IV A transport via ABC system (periplasm) (K2L4Aabcpp)
   ATP [cytosol] + H2O [cytosol] + KDO(2)-lipid IV(A) [cytosol] -> ADP [cytosol] + H+ [cytosol] + Phosphate [cytosol] + KDO(2)-lipid IV(A) [periplasm]
   Genes: WP_011237303.1 or WP_041646600.1

80. L-leucine transport via ABC system (periplasm) (LEUabcpp)
   ATP [cytosol] + H2O [cytosol] + L-Leucine [periplasm] -> ADP [cytosol] + H+ [cytosol] + L-Leucine [cytosol] + Phosphate [cytosol]
   Genes: (WP_011237361.1 and WP_011237620.1 and WP_011237751.1 and WP_011237825.1 and WP_011237828.1) or (WP_011237620.1 and WP_011237621.1 and WP_011237622.1 and WP_011237624.1 and WP_011237828.1) or (WP_011237621.1 and WP_011237622.1 and WP_011237623.1 and WP_011237754.1 and WP_083783024.1)

81. Methanol reversible transport via diffusion (periplasm) (MEOHtrpp)
   Methanol [periplasm] <-> Methanol [cytosol]
   Genes: none (spontaneous)

82. Methanesulfonate transport via ABC system (periplasm) (MSO3abcpp)
   ATP [cytosol] + H2O [cytosol] + Methanesulfonate [periplasm] -> ADP [cytosol] + H+ [cytosol] + Methanesulfonate [cytosol] + Phosphate [cytosol]
   Genes: WP_011238657.1 and WP_011255026.1 and WP_011255028.1

83. Nicotinic acid uptake (periplasm) (NACtpp)
   Nicotinate [periplasm] -> Nicotinate [cytosol]

84. Ammonium transport out via K+ antiport (periplasm) (NH4t4pp)
   Potassium [cytosol] + Ammonium [periplasm] -> Ammonium [cytosol] + Potassium [periplasm]
   Genes: WP_011238419.1

85. NMN transport via NMN glycohydrolase (periplasm) (NMNt7pp), EC 3.2.2.14
   H2O [cytosol] + NMN [periplasm] -> H+ [cytosol] + Nicotinamide [cytosol] + Alpha-D-Ribose 5-phosphate [cytosol]

86. Nitrate transport in via proton symport (periplasm) (NO3t2pp)
   H+ [periplasm] + Nitrate [periplasm] -> H+ [cytosol] + Nitrate [cytosol]
   Genes: WP_049780311.1

87. Oxalate:Formate antiporter (periplasm) (OXFOt4pp)
   Formate [cytosol] + Oxalate [periplasm] <-> Oxalate [cytosol] + Formate [periplasm]
   Genes: WP_041646566.1

88. Phosphatidate transport via ABC system (n-C12:0, periplasm) (PA120abcpp)
   ATP [cytosol] + H2O [cytosol] + 1,2-didodecanoyl-sn-glycerol 3-phosphate [cytosol] -> ADP [cytosol] + H+ [cytosol] + Phosphate [cytosol] + 1,2-didodecanoyl-sn-glycerol 3-phosphate [periplasm]
   Genes: WP_011237303.1 or WP_011239698.1 or WP_041646600.1

89. Phosphatidate transport via ABC system (n-C14:0, periplasm) (PA140abcpp)
   ATP [cytosol] + H2O [cytosol] + 1,2-ditetradecanoyl-sn-glycerol 3-phosphate [cytosol] -> ADP [cytosol] + H+ [cytosol] + Phosphate [cytosol] + 1,2-ditetradecanoyl-sn-glycerol 3-phosphate [periplasm]
   Genes: WP_011237303.1 or WP_011239698.1 or WP_041646600.1

90. Phosphatidate transport via ABC system (n-C14:1, periplasm) (PA141abcpp)
   ATP [cytosol] + H2O [cytosol] + 1,2-ditetradec-7-enoyl-sn-glycerol 3-phosphate [cytosol] -> ADP [cytosol] + H+ [cytosol] + Phosphate [cytosol] + 1,2-ditetradec-7-enoyl-sn-glycerol 3-phosphate [periplasm]
   Genes: WP_011237303.1 or WP_011239698.1 or WP_041646600.1

91. Phosphatidate transport via ABC system (n-C16:0, periplasm) (PA160abcpp)
   ATP [cytosol] + H2O [cytosol] + 1,2-dihexadecanoyl-sn-glycerol 3-phosphate [cytosol] -> ADP [cytosol] + H+ [cytosol] + Phosphate [cytosol] + 1,2-dihexadecanoyl-sn-glycerol 3-phosphate [periplasm]
   Genes: WP_011237303.1 or WP_011239698.1 or WP_041646600.1

92. Phosphatidate transport via ABC system (n-C16:1, periplasm) (PA161abcpp)
   ATP [cytosol] + H2O [cytosol] + 1,2-dihexadec-9-enoyl-sn-glycerol 3-phosphate [cytosol] -> ADP [cytosol] + H+ [cytosol] + Phosphate [cytosol] + 1,2-dihexadec-9-enoyl-sn-glycerol 3-phosphate [periplasm]
   Genes: WP_011237303.1 or WP_011239698.1 or WP_041646600.1

93. Phosphatidate transport via ABC system (n-C18:0, periplasm) (PA180abcpp)
   ATP [cytosol] + H2O [cytosol] + 1,2-dioctadecanoyl-sn-glycerol 3-phosphate [cytosol] -> ADP [cytosol] + H+ [cytosol] + Phosphate [cytosol] + 1,2-dioctadecanoyl-sn-glycerol 3-phosphate [periplasm]
   Genes: WP_011237303.1 or WP_011239698.1 or WP_041646600.1

94. Phosphatidate transport via ABC system (n-C18:1, periplasm) (PA181abcpp)
   ATP [cytosol] + H2O [cytosol] + 1,2-dioctadec-11-enoyl-sn-glycerol 3-phosphate [cytosol] -> ADP [cytosol] + H+ [cytosol] + Phosphate [cytosol] + 1,2-dioctadec-11-enoyl-sn-glycerol 3-phosphate [periplasm]
   Genes: WP_011237303.1 or WP_011239698.1 or WP_041646600.1

95. Phenylacetaldehyde reversible transport via proton symport (periplasm) (PACALDt2rpp)
   H+ [periplasm] + Phenylacetaldehyde [periplasm] <-> H+ [cytosol] + Phenylacetaldehyde [cytosol]

96. Phenylacetic acid transport via sodium symport MSF (PACt3)
   Sodium [periplasm] + Phenylacetic acid [periplasm] <-> Sodium [cytosol] + Phenylacetic acid [cytosol]
   Genes: WP_011237810.1

97. Phosphatidylethanolamine transport via ABC system (n-C12:0, periplasm) (PE120abcpp)
   ATP [cytosol] + H2O [cytosol] + Phosphatidylethanolamine (didodecanoyl, n-C12:0) [cytosol] -> ADP [cytosol] + H+ [cytosol] + Phosphate [cytosol] + Phosphatidylethanolamine (didodecanoyl, n-C12:0) [periplasm]
   Genes: WP_011237303.1 or WP_011238074.1 or WP_011239698.1 or WP_041646600.1

98. Phosphatidylethanolamine transport via ABC system (n-C14:0, periplasm) (PE140abcpp)
   ATP [cytosol] + H2O [cytosol] + Phosphatidylethanolamine (ditetradecanoyl, n-C14:0) [cytosol] -> ADP [cytosol] + H+ [cytosol] + Phosphate [cytosol] + Phosphatidylethanolamine (ditetradecanoyl, n-C14:0) [periplasm]
   Genes: WP_011237303.1 or WP_011239698.1 or WP_041646600.1

99. Phosphatidylethanolamine transport via ABC system (n-C14:1, periplasm) (PE141abcpp)
   ATP [cytosol] + H2O [cytosol] + Phosphatidylethanolamine (ditetradec-7-enoyl, n-C14:1) [cytosol] -> ADP [cytosol] + H+ [cytosol] + Phosphate [cytosol] + Phosphatidylethanolamine (ditetradec-7-enoyl, n-C14:1) [periplasm]
   Genes: WP_011237303.1 or WP_011239698.1 or WP_041646600.1

100. Phosphatidylethanolamine transport via ABC system (n-C16:0, periplasm) (PE160abcpp)
   ATP [cytosol] + H2O [cytosol] + Phosphatidylethanolamine (dihexadecanoyl, n-C16:0) [cytosol] -> ADP [cytosol] + H+ [cytosol] + Phosphate [cytosol] + Phosphatidylethanolamine (dihexadecanoyl, n-C16:0) [periplasm]
   Genes: WP_011237303.1 or WP_011238074.1 or WP_011239698.1 or WP_041646600.1

101. Phosphatidylethanolamine transport via ABC system (n-C16:1, periplasm) (PE161abcpp)
   ATP [cytosol] + H2O [cytosol] + Phosphatidylethanolamine (dihexadec-9enoyl, n-C16:1) [cytosol] -> ADP [cytosol] + H+ [cytosol] + Phosphate [cytosol] + Phosphatidylethanolamine (dihexadec-9enoyl, n-C16:1) [periplasm]
   Genes: WP_011237303.1 or WP_011238074.1 or WP_011239698.1 or WP_041646600.1

102. Phosphatidylethanolamine transport via ABC system (n-C18:0, periplasm) (PE180abcpp)
   ATP [cytosol] + H2O [cytosol] + Phosphatidylethanolamine (dioctadecanoyl, n-C18:0) [cytosol] -> ADP [cytosol] + H+ [cytosol] + Phosphate [cytosol] + Phosphatidylethanolamine (dioctadecanoyl, n-C18:0) [periplasm]
   Genes: WP_011237303.1 or WP_011238074.1 or WP_011239698.1 or WP_041646600.1

103. Phosphatidylethanolamine transport via ABC system (n-C18:1, periplasm) (PE181abcpp)
   ATP [cytosol] + H2O [cytosol] + Phosphatidylethanolamine (dioctadec-11-enoyl, n-C18:1) [cytosol] -> ADP [cytosol] + H+ [cytosol] + Phosphate [cytosol] + Phosphatidylethanolamine (dioctadec-11-enoyl, n-C18:1) [periplasm]
   Genes: WP_011237303.1 or WP_011238074.1 or WP_011239698.1 or WP_041646600.1

104. Phosphatidylglycerol transport via ABC system (n-C12:0, periplasm) (PG120abcpp)
   ATP [cytosol] + H2O [cytosol] + Phosphatidylglycerol (didodecanoyl, n-C12:0) [cytosol] -> ADP [cytosol] + H+ [cytosol] + Phosphate [cytosol] + Phosphatidylglycerol (didodecanoyl, n-C12:0) [periplasm]
   Genes: WP_011237303.1 or WP_011239698.1 or WP_041646600.1

105. Phosphatidylglycerol transport via ABC system (n-C14:0, periplasm) (PG140abcpp)
   ATP [cytosol] + H2O [cytosol] + Phosphatidylglycerol (ditetradecanoyl, n-C14:0) [cytosol] -> ADP [cytosol] + H+ [cytosol] + Phosphate [cytosol] + Phosphatidylglycerol (ditetradecanoyl, n-C14:0) [periplasm]
   Genes: WP_011237303.1 or WP_011239698.1 or WP_041646600.1

106. Phosphatidylglycerol transport via ABC system (n-C14:1, periplasm) (PG141abcpp)
   ATP [cytosol] + H2O [cytosol] + Phosphatidylglycerol (ditetradec-7-enoyl, n-C14:1) [cytosol] -> ADP [cytosol] + H+ [cytosol] + Phosphate [cytosol] + Phosphatidylglycerol (ditetradec-7-enoyl, n-C14:1) [periplasm]
   Genes: WP_011237303.1 or WP_011239698.1 or WP_041646600.1

107. Phosphatidylglycerol transport via ABC system (n-C16:0, periplasm) (PG160abcpp)
   ATP [cytosol] + H2O [cytosol] + Phosphatidylglycerol (dihexadecanoyl, n-C16:0) [cytosol] -> ADP [cytosol] + H+ [cytosol] + Phosphate [cytosol] + Phosphatidylglycerol (dihexadecanoyl, n-C16:0) [periplasm]
   Genes: WP_011237303.1 or WP_011239698.1 or WP_041646600.1

108. Phosphatidylglycerol transport via ABC system (n-C16:1, periplasm) (PG161abcpp)
   ATP [cytosol] + H2O [cytosol] + Phosphatidylglycerol (dihexadec-9-enoyl, n-C16:1) [cytosol] -> ADP [cytosol] + H+ [cytosol] + Phosphate [cytosol] + Phosphatidylglycerol (dihexadec-9-enoyl, n-C16:1) [periplasm]
   Genes: WP_011237303.1 or WP_011239698.1 or WP_041646600.1

109. Phosphatidylglycerol transport via ABC system (n-C18:0, periplasm) (PG180abcpp)
   ATP [cytosol] + H2O [cytosol] + Phosphatidylglycerol (dioctadecanoyl, n-C18:0) [cytosol] -> ADP [cytosol] + H+ [cytosol] + Phosphate [cytosol] + Phosphatidylglycerol (dioctadecanoyl, n-C18:0) [periplasm]
   Genes: WP_011237303.1 or WP_011239698.1 or WP_041646600.1

110. Phosphatidylglycerol transport via ABC system (n-C18:1, periplasm) (PG181abcpp)
   ATP [cytosol] + H2O [cytosol] + Phosphatidylglycerol (dioctadec-11-enoyl, n-C18:1) [cytosol] -> ADP [cytosol] + H+ [cytosol] + Phosphate [cytosol] + Phosphatidylglycerol (dioctadec-11-enoyl, n-C18:1) [periplasm]
   Genes: WP_011237303.1 or WP_011239698.1 or WP_041646600.1

111. Phosphatidylglycerophosphate transport via ABC system (n-C12:0, periplasm) (PGP120abcpp)
   ATP [cytosol] + H2O [cytosol] + Phosphatidylglycerophosphate (didodecanoyl, n-C12:0) [cytosol] -> ADP [cytosol] + H+ [cytosol] + Phosphate [cytosol] + Phosphatidylglycerophosphate (didodecanoyl, n-C12:0) [periplasm]
   Genes: WP_011237303.1 or WP_011238074.1 or WP_011239698.1 or WP_041646600.1

112. Phosphatidylglycerophosphate transport via ABC system (n-C14:0, periplasm) (PGP140abcpp)
   ATP [cytosol] + H2O [cytosol] + Phosphatidylglycerophosphate (ditetradecanoyl, n-C14:0) [cytosol] -> ADP [cytosol] + H+ [cytosol] + Phosphate [cytosol] + Phosphatidylglycerophosphate (ditetradecanoyl, n-C14:0) [periplasm]
   Genes: WP_011237303.1 or WP_011239698.1 or WP_041646600.1

113. Phosphatidylglycerophosphate transport via ABC system (n-C14:1, periplasm) (PGP141abcpp)
   ATP [cytosol] + H2O [cytosol] + Phosphatidylglycerophosphate (ditetradec-7-enoyl, n-C14:1) [cytosol] -> ADP [cytosol] + H+ [cytosol] + Phosphate [cytosol] + Phosphatidylglycerophosphate (ditetradec-7-enoyl, n-C14:1) [periplasm]
   Genes: WP_011237303.1 or WP_011239698.1 or WP_041646600.1

114. Phosphatidylglycerophosphate transport via ABC system (n-C16:0, periplasm) (PGP160abcpp)
   ATP [cytosol] + H2O [cytosol] + Phosphatidylglycerophosphate (dihexadecanoyl, n-C16:0) [cytosol] -> ADP [cytosol] + H+ [cytosol] + Phosphate [cytosol] + Phosphatidylglycerophosphate (dihexadecanoyl, n-C16:0) [periplasm]
   Genes: WP_011237303.1 or WP_011238074.1 or WP_011239698.1 or WP_041646600.1

115. Phosphatidylglycerophosphate transport via ABC system (n-C16:1, periplasm) (PGP161abcpp)
   ATP [cytosol] + H2O [cytosol] + Phosphatidylglycerophosphate (dihexadec-9-enoyl, n-C16:1) [cytosol] -> ADP [cytosol] + H+ [cytosol] + Phosphate [cytosol] + Phosphatidylglycerophosphate (dihexadec-9-enoyl, n-C16:1) [periplasm]
   Genes: WP_011237303.1 or WP_011238074.1 or WP_011239698.1 or WP_041646600.1

116. Phosphatidylglycerophosphate transport via ABC system (n-C18:0, periplasm) (PGP180abcpp)
   ATP [cytosol] + H2O [cytosol] + Phosphatidylglycerophosphate (dioctadecanoyl, n-C18:0) [cytosol] -> ADP [cytosol] + H+ [cytosol] + Phosphate [cytosol] + Phosphatidylglycerophosphate (dioctadecanoyl, n-C18:0) [periplasm]
   Genes: WP_011237303.1 or WP_011238074.1 or WP_011239698.1 or WP_041646600.1

117. Phosphatidylglycerophosphate transport via ABC system (n-C18:1, periplasm) (PGP181abcpp)
   ATP [cytosol] + H2O [cytosol] + Phosphatidylglycerophosphate (dioctadec-11-enoyl, n-C18:1) [cytosol] -> ADP [cytosol] + H+ [cytosol] + Phosphate [cytosol] + Phosphatidylglycerophosphate (dioctadec-11-enoyl, n-C18:1) [periplasm]
   Genes: WP_011237303.1 or WP_011238074.1 or WP_011239698.1 or WP_041646600.1

118. Phenol transport in via proton symport (periplasm) (PHENOLt2pp)
   H+ [periplasm] + Phenol [periplasm] -> H+ [cytosol] + Phenol [cytosol]

119. Pantothenate sodium symporter (periplasm) (PNTOt4pp)
   Sodium [periplasm] + (R)-Pantothenate [periplasm] -> Sodium [cytosol] + (R)-Pantothenate [cytosol]
   Genes: WP_011237857.1

120. H+/Propionate symporter (periplasm) (PPAt2pp)
   H+ [periplasm] + Propionate (n-C3:0) [periplasm] -> H+ [cytosol] + Propionate (n-C3:0) [cytosol]
   Genes: WP_011235951.1

121. Na+/Propionate symporter (periplasm) (PPAt4pp)
   Sodium [periplasm] + Propionate (n-C3:0) [periplasm] -> Sodium [cytosol] + Propionate (n-C3:0) [cytosol]
   Genes: WP_011235951.1

122. 3-phenylpropionate transport via proton symport, reversible (periplasm) (PPPNt2rpp)
   H+ [periplasm] + Phenylpropanoate [periplasm] <-> H+ [cytosol] + Phenylpropanoate [cytosol]
   Genes: WP_011238497.1

123. L-Prolinylglycine (Pro-Gly) transport via ABC system (periplasm) (PROGLYabcpp)
   ATP [cytosol] + H2O [cytosol] + L-Prolinylglycine [periplasm] -> ADP [cytosol] + H+ [cytosol] + Phosphate [cytosol] + L-Prolinylglycine [cytosol]

124. Pyruvate transport via sodium symport (PYRt4pp)
   Sodium [periplasm] + Pyruvate [periplasm] -> Sodium [cytosol] + Pyruvate [cytosol]
   Genes: WP_011235951.1

125. Salmochelin S4 transport via ABC system periplasm (SALCHS4abcpp)
   ATP [cytosol] + H2O [cytosol] + Salmochelin-S4 [cytosol] -> ADP [cytosol] + H+ [cytosol] + Phosphate [cytosol] + Salmochelin-S4 [periplasm]
   Genes: WP_011237072.1

126. Sulfite transport via ABC system (periplasm) (SO3abcpp)
   ATP [cytosol] + H2O [cytosol] + Sulfite [periplasm] -> ADP [cytosol] + H+ [cytosol] + Phosphate [cytosol] + Sulfite [cytosol]
   Genes: WP_011239327.1 and WP_011239328.1 and WP_011239329.1 and WP_011239330.1

127. Spermidine transport out via proton antiport (periplasm) (SPMDt3pp)
   Spermidine [cytosol] + H+ [periplasm] -> H+ [cytosol] + Spermidine [periplasm]
   Genes: WP_041645941.1

128. Sucrose transport via PEP:Pyr  (periplasm) (SUCptspp)
   Phosphoenolpyruvate [cytosol] + Sucrose [periplasm] -> Pyruvate [cytosol] + Sucrose 6-phosphate [cytosol]

129. T4HCINNM transport via diffusion  periplasm (T4HCINNMtpp)
   Trans 4 Hydroxycinnamate [periplasm] <-> Trans 4 Hydroxycinnamate [cytosol]

130. Taurine transport via ABC system (periplasm) (TAURabcpp), EC 3.6.3.36
   ATP [cytosol] + H2O [cytosol] + Taurine [periplasm] -> ADP [cytosol] + H+ [cytosol] + Phosphate [cytosol] + Taurine [cytosol]
   Genes: WP_011238657.1 and WP_011255026.1 and WP_011255028.1

131. Trehalose transport via PEP:Pyr PTS (periplasm) (TREptspp), EC 2.7.1.69
   Phosphoenolpyruvate [cytosol] + Trehalose [periplasm] -> Pyruvate [cytosol] + Alpha,alpha'-Trehalose 6-phosphate [cytosol]

132. UHBZ1t LPAREN pp RPAREN (UHBZ1t_pp)
   H+ [periplasm] + 4-Hydroxybenzoate [periplasm] <-> 4-Hydroxybenzoate [cytosol] + H+ [cytosol]
   Genes: WP_011238643.1

133. L-valine transport via ABC system (periplasm) (VALabcpp)
   ATP [cytosol] + H2O [cytosol] + L-Valine [periplasm] -> ADP [cytosol] + H+ [cytosol] + Phosphate [cytosol] + L-Valine [cytosol]
   Genes: (WP_011237361.1 and WP_011237620.1 and WP_011237751.1 and WP_011237825.1 and WP_011237828.1) or (WP_011237620.1 and WP_011237621.1 and WP_011237622.1 and WP_011237624.1 and WP_011237828.1)

134. Vanillinproton symport transport (VNLNpp)
   H+ [periplasm] + Vanillin [periplasm] <-> H+ [cytosol] + Vanillin [cytosol]

135. Xanthine reversible transport (periplasm) (XANtpp)
   Xanthine [periplasm] <-> Xanthine [cytosol]

136. Xanthosine transport via proton symport (periplasm) (XTSNt2rpp)
   H+ [periplasm] + Xanthosine [periplasm] <-> H+ [cytosol] + Xanthosine [cytosol]

137. Arsenate reversible transport via symport (periplasm) (ASO4rt2rpp)
   H+ [periplasm] + Arsenate [periplasm] <-> Arsenate [cytosol] + H+ [cytosol]

138. Arsenate transporter via sodium antiport (periplasm) (ASO4t4pp)
   Arsenate [cytosol] + Sodium [periplasm] -> Sodium [cytosol] + Arsenate [periplasm]
   Genes: WP_011238649.1

139. Lysine/Cadaverine antiporter (periplasm) (CADVtpp)
   1,5-Diaminopentane [cytosol] + H+ [periplasm] + L-Lysine [periplasm] -> H+ [cytosol] + L-Lysine [cytosol] + 1,5-Diaminopentane [periplasm]

140. L-lysine transport out via proton antiport (cytoplasm to periplasm) (LYSt3pp)
   L-Lysine [cytosol] + H+ [periplasm] -> H+ [cytosol] + L-Lysine [periplasm]
   Genes: WP_011237302.1

141. Chromate transport via ABC system (periplasm) (CRO4abcpp)
   ATP [cytosol] + H2O [cytosol] + Chromate [periplasm] -> ADP [cytosol] + H+ [cytosol] + Phosphate [cytosol] + Chromate [cytosol]
   Genes: WP_011239327.1 and WP_011239328.1 and WP_011239329.1 and WP_011239330.1

142. Chromate transport out via proton antiport (cytoplasm to periplasm) (CRO4t3pp)
   H+ [periplasm] + Chromate [cytosol] -> H+ [cytosol] + Chromate [periplasm]
   Genes: WP_041646350.1

143. L-threonine transport via ABC system (periplasm) (THRabcpp)
   ATP [cytosol] + H2O [cytosol] + L-Threonine [periplasm] -> ADP [cytosol] + H+ [cytosol] + Phosphate [cytosol] + L-Threonine [cytosol]
   Genes: WP_011237620.1 and WP_011237621.1 and WP_011237622.1 and WP_011237624.1 and WP_011237828.1

144. L-threonine efflux transport via proton antiport (periplasm) (THRt2pp)
   L-Threonine [cytosol] + H+ [periplasm] -> H+ [cytosol] + L-Threonine [periplasm]
   Genes: WP_011239528.1